Pathway: Metabolism of xenobiotics by cytochrome P450 - Macaca mulatta (rhesus monkey)
KEGG pathway mcc00980
Organism: Macaca mulatta (rhesus monkey) (Eukaryotes > Animals > Mammals > Primates)
The steps and any description are KEGG's general ones. This genome's genes are matched to them by orthology.
Class: Metabolism > Xenobiotics biodegradation and metabolism

## Reactions
* Naphthalene => (1S,2R)-Naphthalene 1,2-oxide + (1R,2S)-Naphthalene 1,2-oxide. Naphthalene + NADPH + Oxygen + H+ <=> (1R,2S)-Naphthalene 1,2-oxide + NADP+ + H2O (R07000, EC 1.14.14.1, 1.14.14.-). Catalysed by cytochrome P450 family 1 subfamily A1: CYP1A1 (678694); cytochrome P450 family 2 subfamily E1: CYP2E1 (114669719), 114669866, CYP2E1 (678688); cytochrome P450 family 2 subfamily F: 100424795, CYP2F1 (678696); cytochrome P450 family 2 subfamily S1: CYP2S1 (705884); cytochrome P450 family 3 subfamily A4: CYP3A4 (678670); cytochrome P450 family 2 subfamily B6: 114675607, CYP2B6 (678687).
* (1R,2S)-Naphthalene 1,2-oxide => (1R)-Hydroxy-(2R)-glutathionyl-1,2-dihydronaphthalene. (1R,2S)-Naphthalene 1,2-oxide + Glutathione <=> (1R)-Hydroxy-(2R)-glutathionyl-1,2-dihydronaphthalene (R07002, EC 2.5.1.18). Catalysed by glutathione S-transferase: GSTM5 (100426406), MGST3 (695275), MGST2 (697983), 699679, GSTM4 (699923), GSTM2 (700053), GSTM1 (700178), GSTT2B (700185), GSTM3 (700303), GSTT1 (700314), GSTT4 (700446), MGST1 (701652), 706634, GSTA2 (709037), GSTA1 (709232), 709417, GSTA3 (709498), GSTA4 (709666), 711533, GSTO2 (715291), GSTO1 (716078); prostaglandin-H2 D-isomerase / glutathione transferase: HPGDS (705227); glutathione S-transferase kappa 1: GSTK1 (704240); glutathione S-transferase P: GSTP1 (721704).
* (1R,2S)-Naphthalene 1,2-oxide => 1,2-Dihydronaphthalene-1,2-diol. (1R,2S)-Naphthalene 1,2-oxide + H2O <=> 1,2-Dihydronaphthalene-1,2-diol (R07013, EC 3.3.2.9). Catalysed by microsomal epoxide hydrolase: EPHX1 (700180).
* 1,2-Dihydronaphthalene-1,2-diol => Naphthalene-1,2-diol. 1,2-Dihydronaphthalene-1,2-diol + NADP+ <=> Naphthalene-1,2-diol + NADPH + H+ (R07015, EC 1.3.1.20). Catalysed by dihydrodiol dehydrogenase / D-xylose 1-dehydrogenase (NADP): DHDH (718930); 20alpha/3alpha-hydroxysteroid dehydrogenase / dihydrodiol dehydrogenase: AKR1C1 (711198), AKR1C2 (711360).
* (1S,2R)-Naphthalene 1,2-oxide => (1R)-Glutathionyl-(2R)-hydroxy-1,2-dihydronaphthalene. (1S,2R)-Naphthalene 1,2-oxide + Glutathione <=> (1R)-Glutathionyl-(2R)-hydroxy-1,2-dihydronaphthalene (R07003, EC 2.5.1.18). Catalysed by glutathione S-transferase: GSTM5, MGST3, MGST2, 699679, GSTM4, GSTM2, GSTM1, GSTT2B, GSTM3, GSTT1, GSTT4, MGST1, 706634, GSTA2, GSTA1, 709417, GSTA3, GSTA4, 711533, GSTO2, GSTO1; prostaglandin-H2 D-isomerase / glutathione transferase: HPGDS; glutathione S-transferase kappa 1: GSTK1; glutathione S-transferase P: GSTP1.
* (1S,2R)-Naphthalene 1,2-oxide => (1S)-Hydroxy-(2S)-glutathionyl-1,2-dihydronaphthalene. (1S,2R)-Naphthalene 1,2-oxide + Glutathione <=> (1S)-Hydroxy-(2S)-glutathionyl-1,2-dihydronaphthalene (R07004, EC 2.5.1.18). Catalysed by glutathione S-transferase: GSTM5, MGST3, MGST2, 699679, GSTM4, GSTM2, GSTM1, GSTT2B, GSTM3, GSTT1, GSTT4, MGST1, 706634, GSTA2, GSTA1, 709417, GSTA3, GSTA4, 711533, GSTO2, GSTO1; prostaglandin-H2 D-isomerase / glutathione transferase: HPGDS; glutathione S-transferase kappa 1: GSTK1; glutathione S-transferase P: GSTP1.
* (1S,2R)-Naphthalene 1,2-oxide => 1,2-Dihydronaphthalene-1,2-diol. (1S,2R)-Naphthalene 1,2-oxide + H2O <=> 1,2-Dihydronaphthalene-1,2-diol (R07014, EC 3.3.2.9). Catalysed by microsomal epoxide hydrolase: EPHX1.
* Naphthalene => (1S,2R)-Naphthalene 1,2-oxide + (1R,2S)-Naphthalene 1,2-oxide. Naphthalene + NADPH + Oxygen + H+ <=> (1S,2R)-Naphthalene 1,2-oxide + NADP+ + H2O (R07001, EC 1.14.14.1, 1.14.14.-). Catalysed by cytochrome P450 family 1 subfamily A1: CYP1A1; cytochrome P450 family 2 subfamily E1: CYP2E1, 114669866; cytochrome P450 family 2 subfamily F: 100424795, CYP2F1; cytochrome P450 family 2 subfamily S1: CYP2S1; cytochrome P450 family 3 subfamily A4: CYP3A4.
* 1-Nitronaphthalene => 1-Nitronaphthalene-5,6-oxide + 1-Nitronaphthalene-7,8-oxide. 1-Nitronaphthalene + NADPH + Oxygen + H+ <=> 1-Nitronaphthalene-7,8-oxide + NADP+ + H2O (R07021, EC 1.14.14.1, 1.14.14.-). Catalysed by cytochrome P450 family 1 subfamily A1: CYP1A1; cytochrome P450 family 2 subfamily E1: CYP2E1, 114669866.
* 1-Nitronaphthalene-7,8-oxide => 1-Nitro-7-hydroxy-8-glutathionyl-7,8-dihydronaphthalene. 1-Nitronaphthalene-7,8-oxide + Glutathione <=> 1-Nitro-7-hydroxy-8-glutathionyl-7,8-dihydronaphthalene (R07023, EC 2.5.1.18). Catalysed by glutathione S-transferase: GSTM5, MGST3, MGST2, 699679, GSTM4, GSTM2, GSTM1, GSTT2B, GSTM3, GSTT1, GSTT4, MGST1, 706634, GSTA2, GSTA1, 709417, GSTA3, GSTA4, 711533, GSTO2, GSTO1; prostaglandin-H2 D-isomerase / glutathione transferase: HPGDS; glutathione S-transferase kappa 1: GSTK1; glutathione S-transferase P: GSTP1.
* 1-Nitronaphthalene-7,8-oxide => 1-Nitro-7-glutathionyl-8-hydroxy-7,8-dihydronaphthalene. 1-Nitronaphthalene-7,8-oxide + Glutathione <=> 1-Nitro-7-glutathionyl-8-hydroxy-7,8-dihydronaphthalene (R07024, EC 2.5.1.18). Catalysed by glutathione S-transferase: GSTM5, MGST3, MGST2, 699679, GSTM4, GSTM2, GSTM1, GSTT2B, GSTM3, GSTT1, GSTT4, MGST1, 706634, GSTA2, GSTA1, 709417, GSTA3, GSTA4, 711533, GSTO2, GSTO1; prostaglandin-H2 D-isomerase / glutathione transferase: HPGDS; glutathione S-transferase kappa 1: GSTK1; glutathione S-transferase P: GSTP1.
* 1-Nitronaphthalene-5,6-oxide => 1-Nitro-5-hydroxy-6-glutathionyl-5,6-dihydronaphthalene. 1-Nitronaphthalene-5,6-oxide + Glutathione <=> 1-Nitro-5-hydroxy-6-glutathionyl-5,6-dihydronaphthalene (R07025, EC 2.5.1.18). Catalysed by glutathione S-transferase: GSTM5, MGST3, MGST2, 699679, GSTM4, GSTM2, GSTM1, GSTT2B, GSTM3, GSTT1, GSTT4, MGST1, 706634, GSTA2, GSTA1, 709417, GSTA3, GSTA4, 711533, GSTO2, GSTO1; prostaglandin-H2 D-isomerase / glutathione transferase: HPGDS; glutathione S-transferase kappa 1: GSTK1; glutathione S-transferase P: GSTP1.
* 1-Nitronaphthalene-5,6-oxide => 1-Nitro-5-glutathionyl-6-hydroxy-5,6-dihydronaphthalene. 1-Nitronaphthalene-5,6-oxide + Glutathione <=> 1-Nitro-5-glutathionyl-6-hydroxy-5,6-dihydronaphthalene (R07026, EC 2.5.1.18). Catalysed by glutathione S-transferase: GSTM5, MGST3, MGST2, 699679, GSTM4, GSTM2, GSTM1, GSTT2B, GSTM3, GSTT1, GSTT4, MGST1, 706634, GSTA2, GSTA1, 709417, GSTA3, GSTA4, 711533, GSTO2, GSTO1; prostaglandin-H2 D-isomerase / glutathione transferase: HPGDS; glutathione S-transferase kappa 1: GSTK1; glutathione S-transferase P: GSTP1.
* 1-Nitronaphthalene-5,6-oxide => 1-Nitro-5,6-dihydroxy-dihydronaphthalene. 1-Nitronaphthalene-5,6-oxide + H2O <=> 1-Nitro-5,6-dihydroxy-dihydronaphthalene (R07027, EC 3.3.2.9). Catalysed by microsomal epoxide hydrolase: EPHX1.
* 1-Nitronaphthalene => 1-Nitronaphthalene-5,6-oxide + 1-Nitronaphthalene-7,8-oxide. 1-Nitronaphthalene + NADPH + Oxygen + H+ <=> 1-Nitronaphthalene-5,6-oxide + NADP+ + H2O (R07022, EC 1.14.14.1, 1.14.14.-). Catalysed by cytochrome P450 family 1 subfamily A1: CYP1A1; cytochrome P450 family 2 subfamily E1: CYP2E1, 114669866.
* Bromobenzene => Bromobenzene-3,4-oxide. Bromobenzene + NADPH + Oxygen + H+ <=> Bromobenzene-3,4-oxide + NADP+ + H2O (R07066, EC 1.14.14.-). Catalysed by cytochrome P450 family 2 subfamily E1: CYP2E1, 114669866.
* Bromobenzene-3,4-oxide => 3,4-Dihydro-3-hydroxy-4-S-glutathionyl bromobenzene. Bromobenzene-3,4-oxide + Glutathione <=> 3,4-Dihydro-3-hydroxy-4-S-glutathionyl bromobenzene (R07069, EC 2.5.1.18). Catalysed by glutathione S-transferase: GSTM5, MGST3, MGST2, 699679, GSTM4, GSTM2, GSTM1, GSTT2B, GSTM3, GSTT1, GSTT4, MGST1, 706634, GSTA2, GSTA1, 709417, GSTA3, GSTA4, 711533, GSTO2, GSTO1; prostaglandin-H2 D-isomerase / glutathione transferase: HPGDS; glutathione S-transferase kappa 1: GSTK1; glutathione S-transferase P: GSTP1.
* Bromobenzene-3,4-oxide => Bromobenzene-3,4-dihydrodiol. Bromobenzene-3,4-oxide + H2O <=> Bromobenzene-3,4-dihydrodiol (R07071, EC 3.3.2.9). Catalysed by microsomal epoxide hydrolase: EPHX1.
* 4-Bromophenol => 4-Bromophenol-2,3-epoxide. 4-Bromophenol + NADPH + Oxygen + H+ <=> 4-Bromophenol-2,3-epoxide + NADP+ + H2O (R07075, EC 1.14.14.-). Catalysed by cytochrome P450 family 2 subfamily E1: CYP2E1, 114669866.
* Bromobenzene => Bromobenzene-2,3-oxide. Bromobenzene + NADPH + Oxygen + H+ <=> Bromobenzene-2,3-oxide + NADP+ + H2O (R07068, EC 1.14.14.-). Catalysed by cytochrome P450 family 2 subfamily E1: CYP2E1, 114669866.
* Bromobenzene-2,3-oxide => 2,3-Dihydro-2-S-glutathionyl-3-hydroxy bromobenzene. Bromobenzene-2,3-oxide + Glutathione <=> 2,3-Dihydro-2-S-glutathionyl-3-hydroxy bromobenzene (R07070, EC 2.5.1.18). Catalysed by glutathione S-transferase: GSTM5, MGST3, MGST2, 699679, GSTM4, GSTM2, GSTM1, GSTT2B, GSTM3, GSTT1, GSTT4, MGST1, 706634, GSTA2, GSTA1, 709417, GSTA3, GSTA4, 711533, GSTO2, GSTO1; prostaglandin-H2 D-isomerase / glutathione transferase: HPGDS; glutathione S-transferase kappa 1: GSTK1; glutathione S-transferase P: GSTP1.
* Bromobenzene-2,3-oxide => Bromobenzene-2,3-dihydrodiol. Bromobenzene-2,3-oxide + H2O <=> Bromobenzene-2,3-dihydrodiol (R07072, EC 3.3.2.9). Catalysed by microsomal epoxide hydrolase: EPHX1.
* Benzo[a]pyrene => Benzo[a]pyrene-4,5-oxide + Benzo[a]pyrene-9,10-oxide + Benzo[a]pyrene-7,8-oxide. Benzo[a]pyrene + NADPH + Oxygen + H+ <=> Benzo[a]pyrene-9,10-oxide + NADP+ + H2O (R07079, EC 1.14.14.1, 1.14.14.-). Catalysed by cytochrome P450 family 1 subfamily A1: CYP1A1; cytochrome P450 family 1 subfamily B1: CYP1B1 (710385); cytochrome P450 family 3 subfamily A4: CYP3A4; cytochrome P450 family 2 subfamily C9: CYP2C18 (678686), CYP2C9 (678695).
* Benzo[a]pyrene-7,8-oxide => Benzo[a]pyrene-7,8-dihydrodiol. Benzo[a]pyrene-7,8-oxide + H2O <=> Benzo[a]pyrene-7,8-dihydrodiol (R07082, EC 3.3.2.9). Catalysed by microsomal epoxide hydrolase: EPHX1.
* Benzo[a]pyrene-7,8-dihydrodiol => 7,8-Dihydro-7-hydroxy-8-S-glutathionyl-benzo[a]pyrene. Benzo[a]pyrene-7,8-dihydrodiol + Glutathione <=> 7,8-Dihydro-7-hydroxy-8-S-glutathionyl-benzo[a]pyrene + H2O (R07084, EC 2.5.1.18). Catalysed by glutathione S-transferase: GSTM5, MGST3, MGST2, 699679, GSTM4, GSTM2, GSTM1, GSTT2B, GSTM3, GSTT1, GSTT4, MGST1, 706634, GSTA2, GSTA1, 709417, GSTA3, GSTA4, 711533, GSTO2, GSTO1; prostaglandin-H2 D-isomerase / glutathione transferase: HPGDS; glutathione S-transferase kappa 1: GSTK1; glutathione S-transferase P: GSTP1.
* Benzo[a]pyrene-7,8-dihydrodiol => Benzo[a]pyrene-7,8-dihydrodiol-9,10-oxide. Benzo[a]pyrene-7,8-dihydrodiol + NADPH + Oxygen + H+ <=> Benzo[a]pyrene-7,8-dihydrodiol-9,10-oxide + NADP+ + H2O (R07085, EC 1.14.14.1, 1.14.14.-). Catalysed by cytochrome P450 family 1 subfamily A1: CYP1A1; cytochrome P450 family 1 subfamily B1: CYP1B1; cytochrome P450 family 3 subfamily A4: CYP3A4; cytochrome P450 family 2 subfamily C9: CYP2C18, CYP2C9.
* 9-Hydroxybenzo[a]pyrene => 9-Hydroxybenzo[a]pyrene-4,5-oxide. 9-Hydroxybenzo[a]pyrene + NADPH + Oxygen + H+ <=> 9-Hydroxybenzo[a]pyrene-4,5-oxide + NADP+ + H2O (R07087, EC 1.14.14.1, 1.14.14.-). Catalysed by cytochrome P450 family 1 subfamily A1: CYP1A1; cytochrome P450 family 1 subfamily B1: CYP1B1; cytochrome P450 family 3 subfamily A4: CYP3A4; cytochrome P450 family 2 subfamily C9: CYP2C18, CYP2C9.
* Benzo[a]pyrene-4,5-oxide => 4,5-Dihydro-4-hydroxy-5-S-glutathionyl-benzo[a]pyrene. Benzo[a]pyrene-4,5-oxide + Glutathione <=> 4,5-Dihydro-4-hydroxy-5-S-glutathionyl-benzo[a]pyrene (R07083, EC 2.5.1.18). Catalysed by glutathione S-transferase: GSTM5, MGST3, MGST2, 699679, GSTM4, GSTM2, GSTM1, GSTT2B, GSTM3, GSTT1, GSTT4, MGST1, 706634, GSTA2, GSTA1, 709417, GSTA3, GSTA4, 711533, GSTO2, GSTO1; prostaglandin-H2 D-isomerase / glutathione transferase: HPGDS; glutathione S-transferase kappa 1: GSTK1; glutathione S-transferase P: GSTP1.
* Benzo[a]pyrene => Benzo[a]pyrene-4,5-oxide + Benzo[a]pyrene-9,10-oxide + Benzo[a]pyrene-7,8-oxide. Benzo[a]pyrene + NADPH + Oxygen + H+ <=> Benzo[a]pyrene-7,8-oxide + NADP+ + H2O (R07080, EC 1.14.14.1, 1.14.14.-). Catalysed by cytochrome P450 family 1 subfamily A1: CYP1A1; cytochrome P450 family 1 subfamily B1: CYP1B1; cytochrome P450 family 3 subfamily A4: CYP3A4; cytochrome P450 family 2 subfamily C9: CYP2C18, CYP2C9.
* Benzo[a]pyrene => Benzo[a]pyrene-4,5-oxide + Benzo[a]pyrene-9,10-oxide + Benzo[a]pyrene-7,8-oxide. Benzo[a]pyrene + NADPH + Oxygen + H+ <=> Benzo[a]pyrene-4,5-oxide + NADP+ + H2O (R07081, EC 1.14.14.1, 1.14.14.-). Catalysed by cytochrome P450 family 1 subfamily A1: CYP1A1; cytochrome P450 family 1 subfamily B1: CYP1B1; cytochrome P450 family 3 subfamily A4: CYP3A4; cytochrome P450 family 2 subfamily C9: CYP2C18, CYP2C9.
* 1,1-Dichloroethylene => 2,2-Dichloroacetaldehyde. 1,1-Dichloroethylene + NADPH + Oxygen + H+ <=> 2,2-Dichloroacetaldehyde + NADP+ + H2O (R07088, EC 1.14.14.-). Catalysed by cytochrome P450 family 2 subfamily E1: CYP2E1, 114669866.
* 2,2-Dichloroacetaldehyde => S-(2,2-Dichloro-1-hydroxy)ethyl glutathione. 2,2-Dichloroacetaldehyde + Glutathione <=> S-(2,2-Dichloro-1-hydroxy)ethyl glutathione (R07091, EC 2.5.1.18). Catalysed by glutathione S-transferase: GSTM5, MGST3, MGST2, 699679, GSTM4, GSTM2, GSTM1, GSTT2B, GSTM3, GSTT1, GSTT4, MGST1, 706634, GSTA2, GSTA1, 709417, GSTA3, GSTA4, 711533, GSTO2, GSTO1; prostaglandin-H2 D-isomerase / glutathione transferase: HPGDS; glutathione S-transferase kappa 1: GSTK1; glutathione S-transferase P: GSTP1.
* 1,1-Dichloroethylene => 1,1-Dichloroethylene epoxide. 1,1-Dichloroethylene + NADPH + Oxygen + H+ <=> 1,1-Dichloroethylene epoxide + NADP+ + H2O (R07089, EC 1.14.14.-). Catalysed by cytochrome P450 family 2 subfamily E1: CYP2E1, 114669866.
* 1,1-Dichloroethylene epoxide => 2-(S-Glutathionyl)acetyl chloride. 1,1-Dichloroethylene epoxide + Glutathione <=> 2-(S-Glutathionyl)acetyl chloride + Hydrochloric acid (R07092, EC 2.5.1.18). Catalysed by glutathione S-transferase: GSTM5, MGST3, MGST2, 699679, GSTM4, GSTM2, GSTM1, GSTT2B, GSTM3, GSTT1, GSTT4, MGST1, 706634, GSTA2, GSTA1, 709417, GSTA3, GSTA4, 711533, GSTO2, GSTO1; prostaglandin-H2 D-isomerase / glutathione transferase: HPGDS; glutathione S-transferase kappa 1: GSTK1; glutathione S-transferase P: GSTP1.
* 2-(S-Glutathionyl)acetyl chloride => 2-(S-Glutathionyl)acetyl glutathione. 2-(S-Glutathionyl)acetyl chloride + Glutathione <=> 2-(S-Glutathionyl)acetyl glutathione + Hydrochloric acid (R07094, EC 2.5.1.18). Catalysed by glutathione S-transferase: GSTM5, MGST3, MGST2, 699679, GSTM4, GSTM2, GSTM1, GSTT2B, GSTM3, GSTT1, GSTT4, MGST1, 706634, GSTA2, GSTA1, 709417, GSTA3, GSTA4, 711533, GSTO2, GSTO1; prostaglandin-H2 D-isomerase / glutathione transferase: HPGDS; glutathione S-transferase kappa 1: GSTK1; glutathione S-transferase P: GSTP1.
* 1,1-Dichloroethylene => Chloroacetyl chloride. 1,1-Dichloroethylene + NADPH + Oxygen + H+ <=> Chloroacetyl chloride + NADP+ + H2O (R07090, EC 1.14.14.-). Catalysed by cytochrome P450 family 2 subfamily E1: CYP2E1, 114669866.
* Chloroacetyl chloride => S-(2-Chloroacetyl)glutathione. Chloroacetyl chloride + Glutathione <=> S-(2-Chloroacetyl)glutathione + Hydrochloric acid (R07093, EC 2.5.1.18). Catalysed by glutathione S-transferase: GSTM5, MGST3, MGST2, 699679, GSTM4, GSTM2, GSTM1, GSTT2B, GSTM3, GSTT1, GSTT4, MGST1, 706634, GSTA2, GSTA1, 709417, GSTA3, GSTA4, 711533, GSTO2, GSTO1; prostaglandin-H2 D-isomerase / glutathione transferase: HPGDS; glutathione S-transferase kappa 1: GSTK1; glutathione S-transferase P: GSTP1.
* Trichloroethene => TCE epoxide. Trichloroethene + NADPH + Oxygen + H+ <=> TCE epoxide + NADP+ + H2O (R07098, EC 1.14.14.1, 1.14.14.-). Catalysed by cytochrome P450 family 1 subfamily A1: CYP1A1; cytochrome P450 family 2 subfamily E1: CYP2E1, 114669866.
* Trichloroethene <=> Chloral. Trichloroethene + NADPH + Oxygen + H+ <=> Chloral + NADP+ + H2O (R07099, EC 1.14.14.1, 1.14.14.-). Catalysed by cytochrome P450 family 1 subfamily A1: CYP1A1; cytochrome P450 family 2 subfamily E1: CYP2E1, 114669866.
* Chloral hydrate => Trichloroacetate. Chloral hydrate + NAD+ <=> Trichloroacetate + NADH + H+ (R07104, EC 1.2.1.5). Catalysed by aldehyde dehydrogenase (NAD(P)+): ALDH3A1 (703870), ALDH3B1 (710746), ALDH3B2 (721683).
* Chloral hydrate => Trichloroethanol. Chloral hydrate + NADH + H+ <=> Trichloroethanol + NAD+ + H2O (R07105, EC 1.1.1.1). Catalysed by S-(hydroxymethyl)glutathione dehydrogenase / alcohol dehydrogenase: ADH5 (707258); alcohol dehydrogenase 1/7: ADH1A1 (100424103), ADH1A2 (707682), ADH1B (707908), ADH7 (708520), ADH1C (711061); alcohol dehydrogenase 6: ADH6 (707585); alcohol dehydrogenase 4: ADH4 (707367).
* Trichloroethanol <=> Trichloroethanol glucuronide. Trichloroethanol + UDP-glucuronate <=> Trichloroethanol glucuronide + UDP (R07106, EC 2.4.1.17). Catalysed by glucuronosyltransferase: 100427327, 106992774, 114671445, 114678332, UGT2B33 (574147), UGT1A1 (574210), UGT2B9*2 (613249), UGT2B7 (708989), UGT2B4 (709132), 709234, UGT2A3 (709420), 710412, 718141, 720405.
* Trichloroethanol => Trichloroacetate. Trichloroethanol + 2 NADPH + 2 Oxygen + 2 H+ <=> Trichloroacetate + 2 NADP+ + 3 H2O (R07107, EC 1.14.14.-). Catalysed by cytochrome P450 family 2 subfamily E1: CYP2E1, 114669866.
* Trichloroethene => S-(1,2-Dichlorovinyl)glutathione. Trichloroethene + Glutathione <=> S-(1,2-Dichlorovinyl)glutathione + Hydrochloric acid (R07100, EC 2.5.1.18). Catalysed by glutathione S-transferase: GSTM5, MGST3, MGST2, 699679, GSTM4, GSTM2, GSTM1, GSTT2B, GSTM3, GSTT1, GSTT4, MGST1, 706634, GSTA2, GSTA1, 709417, GSTA3, GSTA4, 711533, GSTO2, GSTO1; prostaglandin-H2 D-isomerase / glutathione transferase: HPGDS; glutathione S-transferase kappa 1: GSTK1; glutathione S-transferase P: GSTP1.
* 1,2-Dibromoethane => 2-Bromoacetaldehyde. 1,2-Dibromoethane + NADPH + Oxygen + H+ <=> 2-Bromoacetaldehyde + NADP+ + H2O + Hydrobromic acid (R07112, EC 1.14.14.-). Catalysed by cytochrome P450 family 2 subfamily E1: CYP2E1, 114669866.
* 2-Bromoacetaldehyde => S-(Formylmethyl)glutathione. 2-Bromoacetaldehyde + Glutathione <=> S-(Formylmethyl)glutathione + Hydrobromic acid (R07116, EC 2.5.1.18). Catalysed by glutathione S-transferase: GSTM5, MGST3, MGST2, 699679, GSTM4, GSTM2, GSTM1, GSTT2B, GSTM3, GSTT1, GSTT4, MGST1, 706634, GSTA2, GSTA1, 709417, GSTA3, GSTA4, 711533, GSTO2, GSTO1; prostaglandin-H2 D-isomerase / glutathione transferase: HPGDS; glutathione S-transferase kappa 1: GSTK1; glutathione S-transferase P: GSTP1.
* 1,2-Dibromoethane => Glutathione episulfonium ion. 1,2-Dibromoethane + Glutathione + H+ <=> Glutathione episulfonium ion + 2 Hydrobromic acid (R07113, EC 2.5.1.18). Catalysed by glutathione S-transferase: GSTM5, MGST3, MGST2, 699679, GSTM4, GSTM2, GSTM1, GSTT2B, GSTM3, GSTT1, GSTT4, MGST1, 706634, GSTA2, GSTA1, 709417, GSTA3, GSTA4, 711533, GSTO2, GSTO1; prostaglandin-H2 D-isomerase / glutathione transferase: HPGDS; glutathione S-transferase kappa 1: GSTK1; glutathione S-transferase P: GSTP1.
* Aflatoxin B1 => Aflatoxin Q1. Aflatoxin B1 + Oxygen + NADPH + H+ <=> Aflatoxin Q1 + H2O + NADP+ (R09404, EC 1.14.14.1, 1.14.14.-). Catalysed by cytochrome P450 family 3 subfamily A4: CYP3A4; cytochrome P450 family 3 subfamily A5: CYP3A5 (678692).
* Aflatoxin M1 => Aflatoxin-M1-8,9-epoxide. Aflatoxin M1 + Oxygen + NADPH + H+ <=> Aflatoxin-M1-8,9-epoxide + H2O + NADP+ (R09406, EC 1.14.14.1). Catalysed by cytochrome P450 family 2 subfamily A13: CYP2A29 (114674219), CYP2A24 (678689), CYP2A23 (678690), CYP2A26 (702954), 722086.
* Aflatoxin B1 => Aflatoxin B1-exo-8,9-epoxide. Aflatoxin B1 + Oxygen + NADPH + H+ <=> Aflatoxin B1-exo-8,9-epoxide + H2O + NADP+ (R09408, EC 1.14.14.1, 1.14.14.-). Catalysed by cytochrome P450 family 2 subfamily A13: CYP2A29, CYP2A24, CYP2A23, CYP2A26, 722086; cytochrome P450 family 3 subfamily A4: CYP3A4; cytochrome P450 family 3 subfamily A5: CYP3A5.
* Aflatoxin B1-exo-8,9-epoxide => Aflatoxin B1exo-8,9-epoxide-GSH. Aflatoxin B1-exo-8,9-epoxide + Glutathione <=> Aflatoxin B1exo-8,9-epoxide-GSH (R09409, EC 2.5.1.18). Catalysed by glutathione S-transferase: GSTM5, MGST3, MGST2, 699679, GSTM4, GSTM2, GSTM1, GSTT2B, GSTM3, GSTT1, GSTT4, MGST1, 706634, GSTA2, GSTA1, 709417, GSTA3, GSTA4, 711533, GSTO2, GSTO1; prostaglandin-H2 D-isomerase / glutathione transferase: HPGDS; glutathione S-transferase kappa 1: GSTK1; glutathione S-transferase P: GSTP1.
* Aflatoxin B1-exo-8,9-epoxide => Aflatoxin B1 diol. Aflatoxin B1-exo-8,9-epoxide + H2O <=> Aflatoxin B1 diol (R09410, EC 3.3.2.9). Catalysed by microsomal epoxide hydrolase: EPHX1.
* Aflatoxin B1 dialdehyde <=> 1,2,3,4-Tetrahydro-alpha,7-dihydroxy-beta-(hydroxymethyl)-9-methoxy-3,4-dioxocyclopenta[c][1]benzopyran-6-propanal (R09412). Catalysed by aflatoxin B1 aldehyde reductase: AKR7A2 (703051), AKR7L (715583), 715623.
* 1,2,3,4-Tetrahydro-alpha,7-dihydroxy-beta-(hydroxymethyl)-9-methoxy-3,4-dioxocyclopenta[c][1]benzopyran-6-propanal <=> 6-[2,3-Dihydroxy-1-(hydroxymethyl)propyl]-1,2-dihydro-7-hydroxy-9-methoxy-cyclopenta[c][1]benzopyran-3,4-dione (R09414). Catalysed by aflatoxin B1 aldehyde reductase: AKR7A2, AKR7L, 715623.
* Aflatoxin B1 dialdehyde <=> alpha-(1,2-Dihydroxyethyl)-1,2,3,4-tetrahydro-7-hydroxy-9-methoxy-3,4-dioxocyclopenta[c][1]benzopyran-6-acetaldehyde (R09413). Catalysed by aflatoxin B1 aldehyde reductase: AKR7A2, AKR7L, 715623.
* alpha-(1,2-Dihydroxyethyl)-1,2,3,4-tetrahydro-7-hydroxy-9-methoxy-3,4-dioxocyclopenta[c][1]benzopyran-6-acetaldehyde <=> 6-[2,3-Dihydroxy-1-(hydroxymethyl)propyl]-1,2-dihydro-7-hydroxy-9-methoxy-cyclopenta[c][1]benzopyran-3,4-dione (R09415). Catalysed by aflatoxin B1 aldehyde reductase: AKR7A2, AKR7L, 715623.
* 7,12-Dimethylbenz[a]anthracene => 1a,11b-Dihydro-4,9-dimethylbenz[a]anthra[3,4-b]oxirene. 7,12-Dimethylbenz[a]anthracene + Oxygen + NADPH + H+ <=> 1a,11b-Dihydro-4,9-dimethylbenz[a]anthra[3,4-b]oxirene + H2O + NADP+ (R09416, EC 1.14.14.1). Catalysed by cytochrome P450 family 1 subfamily B1: CYP1B1.
* 1a,11b-Dihydro-4,9-dimethylbenz[a]anthra[3,4-b]oxirene => trans-3,4-Dihydro-3,4-dihydroxy-7,12-dimethylbenz[a]anthracene. 1a,11b-Dihydro-4,9-dimethylbenz[a]anthra[3,4-b]oxirene + H2O <=> trans-3,4-Dihydro-3,4-dihydroxy-7,12-dimethylbenz[a]anthracene (R09417, EC 3.3.2.9). Catalysed by microsomal epoxide hydrolase: EPHX1.
* trans-3,4-Dihydro-3,4-dihydroxy-7,12-dimethylbenz[a]anthracene => (1aalpha,2beta,3alpha,11calpha)-1a,2,3,11c-Tetrahydro-6,11-dimethylbenzo[6,7]phenanthro[3,4-b]oxirene-2,3-diol. trans-3,4-Dihydro-3,4-dihydroxy-7,12-dimethylbenz[a]anthracene + Oxygen + NADPH + H+ <=> (1aalpha,2beta,3alpha,11calpha)-1a,2,3,11c-Tetrahydro-6,11-dimethylbenzo[6,7]phenanthro[3,4-b]oxirene-2,3-diol + H2O + NADP+ (R09418, EC 1.14.14.1). Catalysed by cytochrome P450 family 1 subfamily A1: CYP1A1; cytochrome P450 family 1 subfamily B1: CYP1B1.
* 4-(N-Nitrosomethylamino)-1-(3-pyridyl)-1-butanone => 4-(Methylnitrosamino)-1-(3-pyridyl)-1-butanol. 4-(N-Nitrosomethylamino)-1-(3-pyridyl)-1-butanone + NADPH + H+ <=> 4-(Methylnitrosamino)-1-(3-pyridyl)-1-butanol + NADP+ (R09420, EC 1.1.1.146, 1.1.1.184, 1.3.1.20). Catalysed by carbonyl reductase 1: CBR1 (699655); carbonyl reductase 3: CBR3 (695769); 20alpha/3alpha-hydroxysteroid dehydrogenase / dihydrodiol dehydrogenase: AKR1C1, AKR1C2; corticosteroid 11-beta-dehydrogenase isozyme 1: HSD11B1 (574322), HSD11B1L (696612).
* 4-(Methylnitrosamino)-1-(3-pyridyl)-1-butanol => 1-(Methylnitrosoamino)-4-(3-pyridinyl)-1,4-butanediol. 4-(Methylnitrosamino)-1-(3-pyridyl)-1-butanol + Oxygen + NADPH + H+ <=> 1-(Methylnitrosoamino)-4-(3-pyridinyl)-1,4-butanediol + H2O + NADP+ (R09424, EC 1.14.14.1). Catalysed by cytochrome P450 family 2 subfamily A13: CYP2A29, CYP2A24, CYP2A23, CYP2A26, 722086.
* 4-(Methylnitrosamino)-1-(3-pyridyl)-1-butanol => alpha-[3-[(Hydroxymethyl)nitrosoamino]propyl]-3-pyridinemethanol. 4-(Methylnitrosamino)-1-(3-pyridyl)-1-butanol + Oxygen + NADPH + H+ <=> alpha-[3-[(Hydroxymethyl)nitrosoamino]propyl]-3-pyridinemethanol + H2O + NADP+ (R09425, EC 1.14.14.1). Catalysed by cytochrome P450 family 2 subfamily A13: CYP2A29, CYP2A24, CYP2A23, CYP2A26, 722086.
* Links 4-(Methylnitrosamino)-1-(3-pyridyl)-1-butanol and 4-(Methylnitrosamino)-1-(3-pyridyl)-1-butanol glucuronide. 4-(Methylnitrosamino)-1-(3-pyridyl)-1-butanol + UDP-glucuronate <=> 4-(Methylnitrosamino)-1-(3-pyridyl)-1-butanol glucuronide + UDP (R09426, EC 2.4.1.17). Catalysed by glucuronosyltransferase: 100427327, 106992774, 114671445, 114678332, UGT2B33, UGT1A1, UGT2B9*2, UGT2B7, UGT2B4, 709234, UGT2A3, 710412, 718141, 720405.
* Links 4-(Methylnitrosamino)-1-(3-pyridyl)-1-butanol and NNAL-N-glucuronide. 4-(Methylnitrosamino)-1-(3-pyridyl)-1-butanol + UDP-glucuronate <=> NNAL-N-glucuronide + UDP (R09427, EC 2.4.1.17). Catalysed by glucuronosyltransferase: 100427327, 106992774, 114671445, 114678332, UGT2B33, UGT1A1, UGT2B9*2, UGT2B7, UGT2B4, 709234, UGT2A3, 710412, 718141, 720405.
* 4-(N-Nitrosomethylamino)-1-(3-pyridyl)-1-butanone => 4-[(Hydroxymethyl)nitrosoamino]-1-(3-pyridinyl)-1-butanone. 4-(N-Nitrosomethylamino)-1-(3-pyridyl)-1-butanone + Oxygen + NADPH + H+ <=> 4-[(Hydroxymethyl)nitrosoamino]-1-(3-pyridinyl)-1-butanone + H2O + NADP+ (R09421, EC 1.14.14.1, 1.14.14.-). Catalysed by cytochrome P450 family 2 subfamily E1: CYP2E1, 114669866; cytochrome P450 family 2 subfamily A13: CYP2A29, CYP2A24, CYP2A23, CYP2A26, 722086; cytochrome P450 family 2 subfamily D6: CYP2D6 (100424965), CYP2D6 (678691).
* 4-(N-Nitrosomethylamino)-1-(3-pyridyl)-1-butanone => 4-Hydroxy-4-(methylnitrosoamino)-1-(3-pyridinyl)-1-butanone. 4-(N-Nitrosomethylamino)-1-(3-pyridyl)-1-butanone + Oxygen + NADPH + H+ <=> 4-Hydroxy-4-(methylnitrosoamino)-1-(3-pyridinyl)-1-butanone + H2O + NADP+ (R09423, EC 1.14.14.1, 1.14.14.-). Catalysed by cytochrome P450 family 1 subfamily A1: CYP1A1; cytochrome P450 family 2 subfamily A13: CYP2A29, CYP2A24, CYP2A23, CYP2A26, 722086; cytochrome P450 family 3 subfamily A4: CYP3A4.
* 7,12-Dimethylbenz[a]anthracene => 7-Hydroxymethyl-12-methylbenz[a]anthracene. 7,12-Dimethylbenz[a]anthracene + Oxygen + NADPH + H+ <=> 7-Hydroxymethyl-12-methylbenz[a]anthracene + H2O + NADP+ (R09441, EC 1.14.14.-). Catalysed by cytochrome P450 family 2 subfamily B6: 114675607, CYP2B6.
* 7-Hydroxymethyl-12-methylbenz[a]anthracene => 7-Hydroxymethyl-12-methylbenz[a]anthracene sulfate. 7-Hydroxymethyl-12-methylbenz[a]anthracene + 3'-Phosphoadenylyl sulfate <=> 7-Hydroxymethyl-12-methylbenz[a]anthracene sulfate + Adenosine 3',5'-bisphosphate (R09444, EC 2.8.2.14). Catalysed by bile-salt sulfotransferase: SULT2A1 (717600).
* 7,12-Dimethylbenz[a]anthracene => 7,12-Dimethylbenz[a]anthracene 5,6-oxide. 7,12-Dimethylbenz[a]anthracene + Oxygen + NADPH + H+ <=> 7,12-Dimethylbenz[a]anthracene 5,6-oxide + H2O + NADP+ (R09442, EC 1.14.14.1). Catalysed by cytochrome P450 family 1 subfamily A1: CYP1A1; cytochrome P450 family 1 subfamily B1: CYP1B1.
* 7,12-Dimethylbenz[a]anthracene 5,6-oxide => trans-5,6-Dihydro-5,6-dihydroxy-7,12-dimethylbenz[a]anthracene. 7,12-Dimethylbenz[a]anthracene 5,6-oxide + H2O <=> trans-5,6-Dihydro-5,6-dihydroxy-7,12-dimethylbenz[a]anthracene (R09443, EC 3.3.2.9). Catalysed by microsomal epoxide hydrolase: EPHX1.
